One subsystem of EMBL GEMs Alicyclobacillus hesperidum DSM 12489, a genome-scale metabolic model of Alicyclobacillus hesperidum DSM 12489: 3 reactions and 3 genes.
The model file names no subsystems; reactions are grouped by the subsystem or pathway that their identifiers have in BiGG, VMH, KEGG or MetaCyc, so a group may be only a fragment of its pathway.

1. HSDx, EC 1.1.1.3
   L-Homoserine + NAD+ <=> L-Aspartate 4-semialdehyde + H+ + NADH  (cytosol)
   Genes: WP_006448052.1 or WP_074693143.1

2. L-allo-Threonine Aldolase, EC 4.1.2.5
   L-Allo-threonine => Acetaldehyde + Glycine  (cytosol)
   Genes: WP_074691455.1

3. Threonine aldolase, EC 4.1.2.5
   L-Threonine => Acetaldehyde + Glycine  (cytosol)
   Genes: WP_074691455.1

Genes: WP_006448052.1, WP_074693143.1, WP_074691455.1

Subsystem: Glycine, serine, alanine, and threonine metabolism